Organism: Anthoceros agrestis
Source: MapMan bin assignment (PLAZA 5.0)

Genes assigned to this bin (1):
- AagrBONN_evm.TU.Sc2ySwM_340.223

MapMan bin: Photosynthesis > photophosphorylation > photosystem II > photosynthetic acclimation > acclimation factor activities > acclimation factor (APE)
Identifier: 1.1.1.5.5.2
Parent bin: Photosynthesis > photophosphorylation > photosystem II > photosynthetic acclimation > acclimation factor activities
